One subsystem of AGORA2 Clostridium botulinum A3 str Loch Maree, a genome-scale metabolic model of Clostridium botulinum A3 str Loch Maree, version 2.01: 5 reactions and 5 genes.

1. Dihydrouracil Dehydrogenase (NADP) (5,6-dihydro-fluorouracil)
   5,6-Dihydro-5-fluorouracil + NADP+ ⇌ 5-Fluorouracil + H+ + NADPH  (cytosol)
   Genes: 498214.7.3122_36.peg

2. Chloramphenicol Microbiota nitroreduction
   Chloramphenicol + H+ + NADPH ⇌ H2O + NADP+ + Nitrosochloramphenicol  (cytosol)
   Genes: 498214.7.1206.peg or 498214.7.1746.peg

3. Clonazepam Microbiota nitroreduction
   Clonazepam + 3 H+ + 3 NADPH ⇌ 7-Aminoclonazepam + 2 H2O + 3 NADP+  (cytosol)
   Genes: 498214.7.1206.peg or 498214.7.1746.peg

4. Cytidine Deaminase (Gemcitabine)
   Gemcitabine + H2O + H+ → 2,2-Difluorodeoxyuridine + Ammonium  (cytosol)
   Genes: 498214.7.3250.peg or 498214.7.3679.peg

5. Nitrazepam Microbiota nitroreduction
   3 H+ + 3 NADPH + Nitrazepam, Benzalin, Neozepam ⇌ 7-Amino Nitrozepam + 2 H2O + 3 NADP+  (cytosol)
   Genes: 498214.7.1206.peg or 498214.7.1746.peg

Genes: 498214.7.3122_36.peg, 498214.7.1206.peg, 498214.7.1746.peg, 498214.7.3250.peg, 498214.7.3679.peg

Subsystem: Drug metabolism